A KEGG organism pathway
Organism: Bosea vaviloviae (Prokaryotes > Bacteria > Alphaproteobacteria > Allobosea)
The steps and any description are KEGG's general ones. This genome's genes are matched to them by orthology.

[Reactions]
- Daidzin => Daidzein. Daidzin + H2O <=> Daidzein + beta-D-Glucose (R13051, EC 3.2.1.21). Catalysed by beta-glucosidase: BHK69_25405.
- Genistin => Genistein. Genistin + H2O <=> Genistein + beta-D-Glucose (R13052, EC 3.2.1.21). Catalysed by beta-glucosidase: BHK69_25405.
- Isoquercitrin => Quercetin. Isoquercitrin + H2O <=> Quercetin + beta-D-Glucose (R13065, EC 3.2.1.21). Catalysed by beta-glucosidase: BHK69_25405.
- Naringenin 7-O-beta-D-glucoside => Naringenin. Naringenin 7-O-beta-D-glucoside + H2O <=> Naringenin + beta-D-Glucose (R13081, EC 3.2.1.21). Catalysed by beta-glucosidase: BHK69_25405.

Name of this pathway: Degradation of flavonoids - Bosea vaviloviae
KEGG pathway bvv00946
Class: Metabolism > Biosynthesis of other secondary metabolites
